L-lysine biosynthesis via AAA pathway in Cladophialophora immunda

Class: Amino-acid biosynthesis. Proteins placed by automatic annotation (unreviewed entries).

Sub-pathway: L-alpha-aminoadipate from 2-oxoglutarate
Step 1 of 5: homocitrate synthase (EC 2.3.3.14). Genes: PV07_12354 (A0A0D2BVN0)
  acetyl-CoA + 2-oxoglutarate + H2O = (2R)-homocitrate + CoA + H(+) [RHEA:12929]
Step 3 of 5: homoaconitate hydratase (EC 4.2.1.36). Genes: PV07_06788 (A0A0D1ZGL7)
  (2R,3S)-homoisocitrate = cis-homoaconitate + H2O [RHEA:15485]

Sub-pathway: L-lysine from L-alpha-aminoadipate (fungal route)
Step 1 of 3: L-aminoadipate-semialdehyde dehydrogenase (EC 1.2.1.31); L-2-aminoadipate reductase (EC 1.2.1.95). Genes: PV07_02251 (A0A0D2A5E8)
  (S)-2-amino-6-oxohexanoate + NAD(+) + H2O = L-2-aminoadipate + NADH + 2 H(+) [RHEA:12308]
  (S)-2-amino-6-oxohexanoate + NADP(+) + H2O = L-2-aminoadipate + NADPH + 2 H(+) [RHEA:12304]
  (S)-2-amino-6-oxohexanoate + AMP + diphosphate + NADP(+) = L-2-aminoadipate + NADPH + ATP + H(+) [RHEA:46936]
Step 3 of 3: saccharopine dehydrogenase (NAD(+), L-lysine-forming) (EC 1.5.1.7). Genes: PV07_04013 (A0A0D2CMP6)
  L-saccharopine + NAD(+) + H2O = L-lysine + 2-oxoglutarate + NADH + H(+) [RHEA:12440]
